CD28 dependent Vav1 pathway

Organism: Mus musculus
Source: Reactome R-MMU-389359

Inferred computationally, by protein orthology, from the curated human pathway; names of forms and residue numbers follow that pathway's proteins.

References, PMID: 15886116, 10849438, 12928366, 12670394

Part of: CD28 co-stimulation

Steps in order:

Reaction 1: Grb2 binds CD28
Equation: phospho CD28:B7-1/B7-2 [plasma membrane] + GRB2-1 [cytosol] => CD28:Grb2 [plasma membrane]
Where:
  phospho CD28:B7-1/B7-2 = complex of 2 FYN,LCK, B7-1 homodimer/ B7-2, Phospho CD28 homodimer
  FYN,LCK = any of Fyn, LCK
  B7-1 homodimer/ B7-2 = any of CD80 dimer, CD86
  CD80 dimer = complex of 2 CD80
  Phospho CD28 homodimer = complex of 2 phospho-Cd28
  phospho-Cd28: with O4'-phospho-L-tyrosine at 191
  CD28:Grb2 = complex of phospho CD28:B7-1/B7-2, GRB2-1
References, PMID: 9694876, 7737275
Follows, from another pathway: Phosphorylation of CD28 (in CD28 co-stimulation)
Next: step 2

Reaction 2: Translocation of Vav1 to CD28
Equation: CD28:Grb2 [plasma membrane] + PIP3 [plasma membrane] + Vav1 [cytosol] => VAV1:PIP3:CD28:GRB2 [plasma membrane]
Where:
  PIP3 = 1-phosphatidyl-1D-myo-inositol 3,4,5-trisphosphate(7-)
  VAV1:PIP3:CD28:GRB2 = complex of CD28:Grb2, PIP3, Vav1
References, PMID: 15886116, 10849438, 18295596
Follows, from another pathway: CD28 bound PI3K phosphorylates PIP2 to PIP3 (in CD28 dependent PI3K/Akt signaling)
Next: step 3

Reaction 3: Activation of Vav1
Equation: 3 ATP [cytosol] + VAV1:PIP3:CD28:GRB2 [plasma membrane] => 3 ADP [cytosol] + p-Y142,160,174-VAV1:PIP3:CD28:GRB2 [plasma membrane]
Enzyme or catalyst: Fyn [cytosol], protein tyrosine kinase activity (EC 2.7.10.2)
Where:
  p-Y142,160,174-VAV1:PIP3:CD28:GRB2 = complex of CD28:Grb2, PIP3, phospho-Vav1 {O4'-phospho-L-tyrosine at 142, O4'-phospho-L-tyrosine at 160, O4'-phospho-L-tyrosine at 174}
References, PMID: 9822663, 15886116, 10849438, 12670394
Next: step 5, step 4

Reaction 4: Activation of Rac1 by pVav1
Equation: GTP [cytosol] + RAC1:GDP [cytosol] => Rac1:GTP [plasma membrane] + GDP [cytosol]
Enzyme or catalyst: p-Y142,160,174-VAV1:PIP3:CD28:GRB2 [plasma membrane], guanyl-nucleotide exchange factor activity (active unit: phospho-Vav1 {O4'-phospho-L-tyrosine at 142, O4'-phospho-L-tyrosine at 160, O4'-phospho-L-tyrosine at 174})
Where:
  RAC1:GDP = complex of RAC1, GDP
  Rac1:GTP = complex of GTP, Rac1
References, PMID: 9438848, 8990121
Next: step 6
Leads on, in another pathway, to: RAC1 and CDC42 activate PAK2 (in RHO GTPases activate PAKs); RAC1 and CDC42 activate PAK3 (in RHO GTPases activate PAKs)

Reaction 5: Activation of Cdc42 by pVav1
Equation: CDC42:GDP [cytosol] + GTP [cytosol] => Cdc42:GTP [plasma membrane] + GDP [cytosol]
Enzyme or catalyst: p-Y142,160,174-VAV1:PIP3:CD28:GRB2 [plasma membrane], guanyl-nucleotide exchange factor activity (active unit: phospho-Vav1 {O4'-phospho-L-tyrosine at 142, O4'-phospho-L-tyrosine at 160, O4'-phospho-L-tyrosine at 174})
Where:
  CDC42:GDP = complex of GDP, CDC42
  Cdc42:GTP = complex of GTP, Cdc42
References, PMID: 9032261, 15886116
Next: step 6
Leads on, in another pathway, to: RAC1 and CDC42 activate PAK2 (in RHO GTPases activate PAKs); RAC1 and CDC42 activate PAK3 (in RHO GTPases activate PAKs)

Reaction 6: Activation of PAKs by RAC1 and CDC42
Equation: PAK1,2,3 dimer [cytosol] + Active RAC1/CDC42 [plasma membrane] => PAK1,2,3 [cytosol] + PAK1,2,3:CDC42:GTP, RAC1:GTP [plasma membrane]
Where:
  PAK1,2,3 dimer = any of PAK1 dimer, PAK2 dimer, PAK3 dimer
  PAK1 dimer = complex of 2 PAK1
  PAK2 dimer = complex of 2 PAK2
  PAK3 dimer = complex of 2 Pak3
  Active RAC1/CDC42 = any of Cdc42:GTP, Rac1:GTP
  PAK1,2,3 = any of PAK1, PAK2, Pak3
  PAK1,2,3:CDC42:GTP, RAC1:GTP = complex of PAK1,2,3, Active RAC1/CDC42
References, PMID: 19513348, 11804587, 9535855, 7559638, 10975528, 8107774, 10470034
Follows, from another pathway: Activation of Cdc42 (in DCC mediated attractive signaling); Activation of Rac1 (in DCC mediated attractive signaling); Activation of RAC1 by the PXN:CRK complex (in PTK6 Regulates RHO GTPases, RAS GTPase and MAP kinases)

Genes (12): Cd28, Cd80, Cd86, Cdc42, Fyn, Grb2, Lck, Pak1, Pak2, Pak3, Rac1, Vav1